A KEGG organism pathway
Organism: Sedimentibacter sp. zth1 (Prokaryotes > Bacteria > other Bacillota > Sedimentibacter)
Genes are placed on KEGG's reference pathway by orthology. The organism may not use every step.

[Reaction sequence 1 (genes listed for only part of it)]
1. Propanoyl-CoA => (S)-Methylmalonyl-CoA. Reaction R01859. No gene is listed for this step.
2. (S)-Methylmalonyl-CoA => (R)-Methylmalonyl-CoA. (R)-Methylmalonyl-CoA <=> (S)-Methylmalonyl-CoA (R02765, EC 5.1.99.1). Catalysed by methylmalonyl-CoA/ethylmalonyl-CoA epimerase: mce (JYG23_12650).
3. (R)-Methylmalonyl-CoA <=> Succinyl-CoA (R00833, EC 5.4.99.2). Catalysed by methylmalonyl-CoA mutase, N-terminal domain: JYG23_12635; methylmalonyl-CoA mutase, C-terminal domain: JYG23_12640.

[Further reactions]
- Acetyl-CoA => Acetoacetyl-CoA. 2 Acetyl-CoA <=> CoA + Acetoacetyl-CoA (R00238, EC 2.3.1.9). Catalysed by acetyl-CoA C-acetyltransferase: JYG23_11205.
- (2S)-Ethylmalonyl-CoA <=> (2R)-Ethylmalonyl-CoA (R09979, EC 5.1.99.1). Catalysed by methylmalonyl-CoA/ethylmalonyl-CoA epimerase: mce.
- 2-Phosphoglycolate => Glycolate. 2-Phosphoglycolate + H2O <=> Glycolate + Orthophosphate (R01334, EC 3.1.3.18). Catalysed by phosphoglycolate phosphatase: JYG23_02465, JYG23_10360.
- Glycine => L-Serine. 5,10-Methylenetetrahydrofolate + Glycine + H2O <=> Tetrahydrofolate + L-Serine (R00945, EC 2.1.2.1). Catalysed by glycine hydroxymethyltransferase: JYG23_10690.
- L-Glutamate => L-Glutamine. ATP + L-Glutamate + Ammonia <=> ADP + Orthophosphate + L-Glutamine (R00253, EC 6.3.1.2). Catalysed by glutamine synthetase: glnA (JYG23_06705), JYG23_10365.

The pathway described above: Glyoxylate and dicarboxylate metabolism - Sedimentibacter sp. zth1
KEGG pathway sedz00630
Class: Metabolism > Carbohydrate metabolism
